Organism: Ruegeria arenilitoris. Proteins placed by automatic annotation (unreviewed entries).

Member: acyl phosphate:glycerol-3-phosphate acyltransferase (EC 2.3.1.275). Genes: plsY (RUA8715_02046, A0A238KFB6)
  an acyl phosphate + sn-glycerol 3-phosphate = a 1-acyl-sn-glycero-3-phosphate + phosphate [RHEA:34075]
Member: phosphate acyltransferase (EC 2.3.1.274). Genes: plsX (RUA8715_00795, A0A238JWV9)
  a fatty acyl-[ACP] + phosphate = an acyl phosphate + holo-[ACP] [RHEA:42292]

Pathway: phospholipid metabolism (lipid metabolism) in Ruegeria arenilitoris.
